Organism: Telluria mixta ACM 1762, genome GCF_029223865.1 (Betaproteobacteria); 2 of 3 orthologous groups of one pathway present.

- SrkA, Homoserine kinase (COG2334; EC 2.7.1.39): P0M04_RS04165 (WP_259448615.1, 319 aa), P0M04_RS16320 (WP_259451524.1, 354 aa), P0M04_RS32640 (WP_259452033.1, 326 aa)
  L-homoserine + ATP = O-phospho-L-homoserine + ADP + H(+)
- ThrC, Threonine synthase (COG0498; EC 4.2.3.1): P0M04_RS27110 (WP_259452684.1, 493 aa)
  O-phospho-L-homoserine + H2O = L-threonine + phosphate
Not found in this genome: ThrB (COG0083)

Pathway or system: Threonine biosynthesis.
